Organism: Scardovia inopinata F0304. Proteins placed by automatic annotation (unreviewed entries).

Sub-pathway: XMP from IMP
Step 1 of 1: IMP dehydrogenase (EC 1.1.1.205). Genes: guaB (HMPREF9020_00546, W5IJ56)
  IMP + NAD(+) + H2O = XMP + NADH + H(+) [RHEA:11708]

Pathway: XMP biosynthesis via de novo pathway (purine metabolism) in Scardovia inopinata F0304.
